Protein homeostasis > ubiquitin-proteasome system > ubiquitin-fold protein conjugation > SUMO conjugation (sumoylation) > SUMO activating E1 heterodimer > small component SAE1
Oryza alta, MapMan bin assignment (PLAZA 5.0)

Identifier: 19.2.2.2.2.1
Parent bin: Protein homeostasis > ubiquitin-proteasome system > ubiquitin-fold protein conjugation > SUMO conjugation (sumoylation) > SUMO activating E1 heterodimer

Genes assigned to this bin (3):
- GWHGAZTO078936
- GWHGAZTO064085
- GWHGAZTO012064
